DNA replication in Sutterella wadsworthensis 2_1_59BFAA

Class: Genetic information processing. Proteins placed by automatic annotation (unreviewed entries).

Member: ribonucleoside-diphosphate reductase (EC 1.17.4.1). Genes: HMPREF9465_00976 (K1JI91), HMPREF9465_00975 (K1KI02)
  a 2'-deoxyribonucleoside 5'-diphosphate + [thioredoxin]-disulfide + H2O = a ribonucleoside 5'-diphosphate + [thioredoxin]-dithiol [RHEA:23252]
